# Glycolysis / Gluconeogenesis - Vibrio europaeus
KEGG pathway veu00010
Organism: Vibrio europaeus (Prokaryotes > Bacteria > other Gammaproteobacteria > Vibrio)
Projected from a reference pathway through KEGG orthologs, so not all of it need apply to this organism.
Class: Metabolism > Carbohydrate metabolism

Glycolysis is the process of converting glucose into pyruvate and generating small amounts of ATP (energy) and NADH (reducing power). It is a central pathway that produces important precursor metabolites: six-carbon compounds of glucose-6P and fructose-6P and three-carbon compounds of glycerone-P, glyceraldehyde-3P, glycerate-3P, phosphoenolpyruvate, and pyruvate. Acetyl-CoA, another important precursor metabolite, is produced by oxidative decarboxylation of pyruvate. When the enzyme genes of this pathway are examined in completely sequenced genomes, the reaction steps of three-carbon compounds from glycerone-P to pyruvate form a conserved core module, which is found in almost all organisms and which sometimes contains operon structures in bacterial genomes. Gluconeogenesis is a synthesis pathway of glucose from noncarbohydrate precursors. It is essentially a reversal of glycolysis with minor variations of alternative paths.

[Gluconeogenesis, oxaloacetate => fructose-6P (module M00003, complete in this genome)]
(1) Oxaloacetate => Phosphoenolpyruvate. ATP + Oxaloacetate <=> ADP + Phosphoenolpyruvate + CO2 (R00341, EC 4.1.1.49). Catalysed by phosphoenolpyruvate carboxykinase (ATP): pckA (IXK98_09040).
(2) Phosphoenolpyruvate <=> 2-Phospho-D-glycerate. 2-Phospho-D-glycerate <=> Phosphoenolpyruvate + H2O (R00658, EC 4.2.1.11). Catalysed by enolase 1/2/3: eno (IXK98_21500).
(3) 2-Phospho-D-glycerate <=> 3-Phospho-D-glycerate (R01518, EC 5.4.2.12). Catalysed by 2,3-bisphosphoglycerate-independent phosphoglycerate mutase: gpmM (IXK98_22655).
(4) 3-Phospho-D-glycerate <=> 3-Phospho-D-glyceroyl phosphate. ATP + 3-Phospho-D-glycerate <=> ADP + 3-Phospho-D-glyceroyl phosphate (R01512, EC 2.7.2.3). Catalysed by phosphoglycerate kinase: IXK98_10480.
(5) 3-Phospho-D-glyceroyl phosphate <=> D-Glyceraldehyde 3-phosphate. D-Glyceraldehyde 3-phosphate + Orthophosphate + NAD+ <=> 3-Phospho-D-glyceroyl phosphate + NADH + H+ (R01061, EC 1.2.1.12). Catalysed by glyceraldehyde 3-phosphate dehydrogenase (phosphorylating): IXK98_06070, gap (IXK98_13510).
(6) D-Glyceraldehyde 3-phosphate <=> Glycerone phosphate (R01015, EC 5.3.1.1). Catalysed by triosephosphate isomerase (TIM): tpiA (IXK98_22770).
(7) Glycerone phosphate + D-Glyceraldehyde 3-phosphate <=> D-Fructose 1,6-bisphosphate. D-Fructose 1,6-bisphosphate <=> Glycerone phosphate + D-Glyceraldehyde 3-phosphate (R01068, EC 4.1.2.13). Catalysed by fructose-bisphosphate aldolase, class II: fbaA (IXK98_10485).
(8) D-Fructose 1,6-bisphosphate => D-Fructose 6-phosphate. D-Fructose 1,6-bisphosphate + H2O <=> D-Fructose 6-phosphate + Orthophosphate (R00762, EC 3.1.3.11). Catalysed by fructose-1,6-bisphosphatase II: glpX (IXK98_05155), glpX (IXK98_23080); fructose-1,6-bisphosphatase I: fbp (IXK98_22290).

[Pyruvate oxidation, pyruvate => acetyl-CoA (module M00307, complete in this genome)]
(1) Pyruvate + Thiamin diphosphate => 2-(alpha-Hydroxyethyl)thiamine diphosphate. Pyruvate + Thiamin diphosphate <=> 2-(alpha-Hydroxyethyl)thiamine diphosphate + CO2 (R00014, EC 1.2.4.1). Catalysed by pyruvate dehydrogenase E1 component: aceE (IXK98_10905).
(2) 2-(alpha-Hydroxyethyl)thiamine diphosphate + Enzyme N6-(lipoyl)lysine <=> [Dihydrolipoyllysine-residue acetyltransferase] S-acetyldihydrolipoyllysine + Thiamin diphosphate (R03270, EC 1.2.4.1). Catalysed by pyruvate dehydrogenase E1 component: aceE.
(3) [Dihydrolipoyllysine-residue acetyltransferase] S-acetyldihydrolipoyllysine <=> Acetyl-CoA + Enzyme N6-(dihydrolipoyl)lysine. Acetyl-CoA + Enzyme N6-(dihydrolipoyl)lysine <=> CoA + [Dihydrolipoyllysine-residue acetyltransferase] S-acetyldihydrolipoyllysine (R02569, EC 2.3.1.12). Catalysed by pyruvate dehydrogenase E2 component (dihydrolipoyllysine-residue acetyltransferase): aceF (IXK98_10910).
Alternative to steps 1-3: Pyruvate => Acetyl-CoA. Pyruvate + CoA + NAD+ <=> Acetyl-CoA + CO2 + NADH + H+ (R00209, EC 1.2.1.104). Catalysed by pyruvate dehydrogenase E1 component: aceE; dihydrolipoyl dehydrogenase: lpdA (IXK98_10915); pyruvate dehydrogenase E2 component (dihydrolipoyllysine-residue acetyltransferase): aceF.
(4) Enzyme N6-(dihydrolipoyl)lysine <=> Enzyme N6-(lipoyl)lysine. Enzyme N6-(dihydrolipoyl)lysine + NAD+ <=> Enzyme N6-(lipoyl)lysine + NADH + H+ (R07618, EC 1.8.1.4). Catalysed by dihydrolipoyl dehydrogenase: lpdA.

[Glycolysis (Embden-Meyerhof pathway), glucose => pyruvate (module M00001, partly present)]
(1) alpha-D-Glucose => alpha-D-Glucose 6-phosphate. Reaction R01786 or R02189 or R09085. No gene is listed for this step.
(2) alpha-D-Glucose 6-phosphate <=> D-Fructose 6-phosphate (R13199, EC 5.3.1.9). Catalysed by glucose-6-phosphate isomerase: pgi (IXK98_22370).
(3) D-Fructose 6-phosphate => D-Fructose 1,6-bisphosphate. ATP + D-Fructose 6-phosphate <=> ADP + D-Fructose 1,6-bisphosphate (R00756, EC 2.7.1.11). Catalysed by 6-phosphofructokinase 1: pfkA (IXK98_22815).
(4) D-Fructose 1,6-bisphosphate <=> Glycerone phosphate + D-Glyceraldehyde 3-phosphate. Reaction R01068 (fbaA), as in step 7 of module M00003.
(5) Glycerone phosphate <=> D-Glyceraldehyde 3-phosphate. Reaction R01015 (tpiA), as in step 6 of module M00003.
(6) D-Glyceraldehyde 3-phosphate <=> 3-Phospho-D-glyceroyl phosphate. Reaction R01061 (IXK98_06070, gap), as in step 5 of module M00003.
(7) 3-Phospho-D-glyceroyl phosphate <=> 3-Phospho-D-glycerate. Reaction R01512 (IXK98_10480), as in step 4 of module M00003.
(8) 3-Phospho-D-glycerate <=> 2-Phospho-D-glycerate. Reaction R01518 (gpmM), as in step 3 of module M00003.
(9) 2-Phospho-D-glycerate <=> Phosphoenolpyruvate. Reaction R00658 (eno), as in step 2 of module M00003.
(10) Phosphoenolpyruvate => Pyruvate. ATP + Pyruvate <=> ADP + Phosphoenolpyruvate (R00200, EC 2.7.1.40). Catalysed by pyruvate kinase: pykF (IXK98_10525), pyk (IXK98_18935).

[Further reactions]
alpha-D-Glucose <=> beta-D-Glucose (R01602, EC 5.1.3.3). Catalysed by aldose 1-epimerase: galM (IXK98_11740).
alpha-D-Glucose 6-phosphate <=> beta-D-Glucose 6-phosphate (R02739, EC 5.1.3.15, 5.3.1.9). Catalysed by glucose-6-phosphate 1-epimerase: IXK98_13505; glucose-6-phosphate isomerase: pgi.
alpha-D-Glucose 6-phosphate <=> beta-D-Fructose 6-phosphate (R02740, EC 5.3.1.9). Catalysed by glucose-6-phosphate isomerase: pgi.
Pyruvate <=> Phosphoenolpyruvate. ATP + Pyruvate + H2O <=> AMP + Phosphoenolpyruvate + Orthophosphate (R00199, EC 2.7.9.2). Catalysed by pyruvate, water dikinase: ppsA (IXK98_01690).
Acetate => Acetyl-CoA. ATP + Acetate + CoA <=> AMP + Diphosphate + Acetyl-CoA (R00235, EC 6.2.1.1). Catalysed by acetyl-CoA synthetase: acs (IXK98_09620).
Acetaldehyde <=> Acetate. Acetaldehyde + NADP+ + H2O <=> Acetate + NADPH + H+ (R00711, EC 1.2.1.-). Catalysed by aldehyde dehydrogenase: IXK98_00685.
(S)-Lactate <=> Pyruvate. (S)-Lactate + NAD+ <=> Pyruvate + NADH + H+ (R00703, EC 1.1.1.27). Catalysed by L-lactate dehydrogenase: IXK98_16925.
Ethanol <=> Acetaldehyde. Ethanol + NAD+ <=> Acetaldehyde + NADH + H+ (R00754, EC 1.1.1.1). Catalysed by S-(hydroxymethyl)glutathione dehydrogenase / alcohol dehydrogenase: IXK98_23180; acetaldehyde dehydrogenase / alcohol dehydrogenase: adhE (IXK98_19400); alcohol dehydrogenase: yiaY (IXK98_06515).
D-Glucose 1-phosphate <=> alpha-D-Glucose 6-phosphate (R00959, EC 5.4.2.2). Catalysed by phosphoglucomutase: pgm (IXK98_12565).
D-Glucose => alpha-D-Glucose 6-phosphate. Protein N(pi)-phospho-L-histidine + D-Glucose <=> Protein histidine + alpha-D-Glucose 6-phosphate (R02738, EC 2.7.1.199). Catalysed by sugar PTS system EIIA component: crr (IXK98_20320); glucose PTS system EIICB or EIICBA component: IXK98_02535, ptsG (IXK98_18960); glucose PTS system EIICBA or EIICB component: IXK98_04755.
Salicin => Salicin 6-phosphate. Protein N(pi)-phospho-L-histidine + Salicin <=> Protein histidine + Salicin 6-phosphate (R04394, EC 2.7.1.-). Catalysed by sugar PTS system EIIA component: crr.
Salicin 6-phosphate => beta-D-Glucose 6-phosphate. Salicin 6-phosphate + H2O <=> Salicyl alcohol + beta-D-Glucose 6-phosphate (R05134, EC 3.2.1.86). Catalysed by 6-phospho-beta-glucosidase: ascB (IXK98_04315).
Arbutin => Arbutin 6-phosphate. Protein N(pi)-phospho-L-histidine + Arbutin <=> Protein histidine + Arbutin 6-phosphate (R05132, EC 2.7.1.-). Catalysed by sugar PTS system EIIA component: crr.
Arbutin 6-phosphate => beta-D-Glucose 6-phosphate. Arbutin 6-phosphate + H2O <=> Hydroquinone + beta-D-Glucose 6-phosphate (R05133, EC 3.2.1.86). Catalysed by 6-phospho-beta-glucosidase: ascB.

[Compounds on the reference map, across all species]
Pyruvate; Acetyl-CoA; D-Glucose; Acetate; Oxaloacetate; Thiamin diphosphate; Phosphoenolpyruvate; Acetaldehyde; D-Fructose 6-phosphate; D-Glucose 1-phosphate; Glycerone phosphate; D-Glyceraldehyde 3-phosphate; (S)-Lactate; 3-Phospho-D-glycerate; beta-D-Glucose; 3-Phospho-D-glyceroyl phosphate; alpha-D-Glucose; D-Fructose 1,6-bisphosphate; Ethanol; 2-Phospho-D-glycerate; alpha-D-Glucose 6-phosphate; 2,3-Bisphospho-D-glycerate; beta-D-Glucose 6-phosphate; Salicin; 2-(alpha-Hydroxyethyl)thiamine diphosphate; Arbutin; Arbutin 6-phosphate; Salicin 6-phosphate; Enzyme N6-(lipoyl)lysine; Enzyme N6-(dihydrolipoyl)lysine; [Dihydrolipoyllysine-residue acetyltransferase] S-acetyldihydrolipoyllysine

[Modules complete in this genome]
Glycolysis, core module involving three-carbon compounds (M00002)
Gluconeogenesis, oxaloacetate => fructose-6P (M00003)
Pyruvate oxidation, pyruvate => acetyl-CoA (M00307)

[Related pathways]
Citrate cycle (TCA cycle); Pentose phosphate pathway; Starch and sucrose metabolism; Pyruvate metabolism; Propanoate metabolism; Carbon fixation by Calvin cycle
